A KEGG organism pathway
Organism: Streptomyces viridifaciens (Prokaryotes > Bacteria > Actinomycetota > Streptomyces)
The steps and any description are KEGG's general ones. This genome's genes are matched to them by orthology.

[Reaction sequence 1]
1) 5-Phospho-alpha-D-ribose 1-diphosphate <=> 1-(5-Phospho-D-ribosyl)-ATP. 1-(5-Phospho-D-ribosyl)-ATP + Diphosphate <=> ATP + 5-Phospho-alpha-D-ribose 1-diphosphate (R01071, EC 2.4.2.17). Catalysed by ATP phosphoribosyltransferase: CP971_28625.
2) 1-(5-Phospho-D-ribosyl)-ATP => Phosphoribosyl-AMP. 1-(5-Phospho-D-ribosyl)-ATP + H2O <=> Phosphoribosyl-AMP + Diphosphate (R04035, EC 3.6.1.31). Catalysed by phosphoribosyl-ATP pyrophosphohydrolase: CP971_28620.
3) Phosphoribosyl-AMP => 5-(5-Phospho-D-ribosylaminoformimino)-1-(5-phosphoribosyl)-imidazole-4-carboxamide. Phosphoribosyl-AMP + H2O <=> 5-(5-Phospho-D-ribosylaminoformimino)-1-(5-phosphoribosyl)-imidazole-4-carboxamide (R04037, EC 3.5.4.19). Catalysed by phosphoribosyl-AMP cyclohydrolase: hisI (CP971_24895).
4) 5-(5-Phospho-D-ribosylaminoformimino)-1-(5-phosphoribosyl)-imidazole-4-carboxamide <=> N-(5'-Phospho-D-1'-ribulosylformimino)-5-amino-1-(5''-phospho-D-ribosyl)-4-imidazolecarboxamide (R04640, EC 5.3.1.16). Catalysed by phosphoribosyl isomerase A: priA (CP971_24860).
5) N-(5'-Phospho-D-1'-ribulosylformimino)-5-amino-1-(5''-phospho-D-ribosyl)-4-imidazolecarboxamide => D-erythro-1-(Imidazol-4-yl)glycerol 3-phosphate. N-(5'-Phospho-D-1'-ribulosylformimino)-5-amino-1-(5''-phospho-D-ribosyl)-4-imidazolecarboxamide + L-Glutamine <=> D-erythro-1-(Imidazol-4-yl)glycerol 3-phosphate + 1-(5'-Phosphoribosyl)-5-amino-4-imidazolecarboxamide + L-Glutamate (R04558, EC 4.3.2.10). Catalysed by imidazole glycerol-phosphate synthase subunit HisF: hisF (CP971_24870); imidazole glycerol-phosphate synthase subunit HisH: hisH (CP971_24855).
6) D-erythro-1-(Imidazol-4-yl)glycerol 3-phosphate => 3-(Imidazol-4-yl)-2-oxopropyl phosphate. D-erythro-1-(Imidazol-4-yl)glycerol 3-phosphate <=> 3-(Imidazol-4-yl)-2-oxopropyl phosphate + H2O (R03457, EC 4.2.1.19). Catalysed by imidazoleglycerol-phosphate dehydratase: hisB (CP971_24850).
7) 3-(Imidazol-4-yl)-2-oxopropyl phosphate <=> L-Histidinol phosphate. L-Histidinol phosphate + 2-Oxoglutarate <=> 3-(Imidazol-4-yl)-2-oxopropyl phosphate + L-Glutamate (R03243, EC 2.6.1.9). Catalysed by histidinol-phosphate aminotransferase: CP971_02360, CP971_09065, hisC (CP971_16080), CP971_24845.
8) L-Histidinol phosphate => L-Histidinol. L-Histidinol phosphate + H2O <=> L-Histidinol + Orthophosphate (R03013, EC 3.1.3.15). Catalysed by histidinol-phosphatase: hisN (CP971_12480).
9) L-Histidinol => L-Histidinal. L-Histidinol + NAD+ <=> L-Histidinal + NADH + H+ (R03012, EC 1.1.1.23). Catalysed by histidinol dehydrogenase: hisD (CP971_24840).
10) L-Histidinal => L-Histidine. L-Histidinal + H2O + NAD+ <=> L-Histidine + NADH + H+ (R01163, EC 1.1.1.23). Catalysed by histidinol dehydrogenase: hisD.

[Reaction sequence 2 (genes listed for only part of it)]
1) L-Glutamate + L-Cysteine => gamma-L-Glutamyl-L-cysteine. ATP + L-Glutamate + L-Cysteine <=> ADP + Orthophosphate + gamma-L-Glutamyl-L-cysteine (R00894, EC 6.3.2.2). Catalysed by glutamate---cysteine ligase: CP971_02140, egtA (CP971_05370).
2) New starting compound: L-Histidine => Hercynine. L-Histidine + 3 S-Adenosyl-L-methionine + H+ <=> Hercynine + 3 S-Adenosyl-L-homocysteine (R01169, EC 2.1.1.44). Catalysed by L-histidine Nalpha-methyltransferase: egtD (CP971_05385).
3) gamma-L-Glutamyl-L-cysteine + Hercynine => gamma-L-Glutamyl-S-(hercyn-2-yl)-L-cysteine S-oxide. Hercynine + gamma-L-Glutamyl-L-cysteine + Oxygen <=> gamma-L-Glutamyl-S-(hercyn-2-yl)-L-cysteine S-oxide + H2O (R11013, EC 1.14.99.50). Catalysed by gamma-glutamyl hercynylcysteine S-oxide synthase: CP971_05375.
4) gamma-L-Glutamyl-S-(hercyn-2-yl)-L-cysteine S-oxide => S-(Hercyn-2-yl)-L-cysteine S-oxide. gamma-L-Glutamyl-S-(hercyn-2-yl)-L-cysteine S-oxide + H2O <=> S-(Hercyn-2-yl)-L-cysteine S-oxide + L-Glutamate (R11021, EC 3.5.1.118). Catalysed by gamma-glutamyl hercynylcysteine S-oxide hydrolase: egtC (CP971_05380).
5) S-(Hercyn-2-yl)-L-cysteine S-oxide => Ergothioneine. Reaction R11023. No gene is listed for this step.

[Reaction sequence 3 (genes listed for only part of it)]
1) L-Histidine => Urocanate. L-Histidine <=> Urocanate + Ammonia (R01168, EC 4.3.1.3). Catalysed by histidine ammonia-lyase: CP971_08040, hutH (CP971_20460).
2) Urocanate => 4-Imidazolone-5-propanoate. 4-Imidazolone-5-propanoate <=> Urocanate + H2O (R02914, EC 4.2.1.49). Catalysed by urocanate hydratase: hutU (CP971_20495).
3) 4-Imidazolone-5-propanoate => N-Formimino-L-glutamate. 4-Imidazolone-5-propanoate + H2O <=> N-Formimino-L-glutamate (R02288, EC 3.5.2.7). Catalysed by imidazolonepropionase: CP971_20510.
4) N-Formimino-L-glutamate => N-Formyl-L-glutamate. Reaction R02286. No gene is listed for this step.
5) N-Formyl-L-glutamate => L-Glutamate. Reaction R00525. No gene is listed for this step.

[Further reactions]
- Imidazole-4-acetaldehyde => Imidazole-4-acetate. Imidazole-4-acetaldehyde + NAD+ + H2O <=> Imidazole-4-acetate + NADH + H+ (R04065, EC 1.2.1.3). Catalysed by aldehyde dehydrogenase (NAD+): CP971_09990, CP971_20365, CP971_24980.
- N-Methylhistamine => Methylimidazole acetaldehyde. N-Methylhistamine + H2O + Oxygen <=> Methylimidazole acetaldehyde + Ammonia + Hydrogen peroxide (R04674, EC 1.4.3.4). Catalysed by monoamine oxidase: CP971_02135, CP971_15310.

[Other genes on the map]
- CP971_33840: FAD-binding protein [K29126; EC 1.4.3.11]

Name of this pathway: Histidine metabolism - Streptomyces viridifaciens
KEGG pathway svr00340
Class: Metabolism > Amino acid metabolism

[Modules complete in this genome]
- Histidine biosynthesis, PRPP => histidine (M00026)
